MapMan bin: Vesicle trafficking > exocytic trafficking > exocytosis regulation > regulatory protein (NERD1)
Species: Panicum hallii
Database: MapMan bin assignment (PLAZA 5.0)
Identifier: 22.5.2.3
Parent bin: Vesicle trafficking > exocytic trafficking > exocytosis regulation

Genes assigned to this bin (1):
- Pahal.4G001900
